One subsystem of Path2Models BMID000000141476, a genome-scale metabolic model of cyanobacterium UCYN-A: 10 reactions and 12 genes.
The model assigns no subsystems; reactions are grouped by the KEGG pathway of their KEGG reaction, so a group may be only a fragment of its pathway. Arrows are two-way because the pipeline did not curate directions.

1. 6-phospho-D-gluconate:NADP+ 2-oxidoreductase (decarboxylating), EC 1.1.1.-, 1.1.1.44
   CO(2) + D-ribulose 5-phosphate(2-) + NADPH <=> 6-phosphonatooxy-D-gluconate + NADP(+)  (intracellular)
   Genes: UCYN_06970 or MetaCyc_GI71_675_MONOMER
   KEGG R01528

2. D-glucose-6-phosphate:NADP+ 1-oxidoreductase, EC 1.1.1.49
   H(+) + 6-O-phosphono-D-glucono-1,5-lactone + NADPH <=> NADP(+) + beta-D-glucose 6-phosphate(2-)  (intracellular)
   Genes: UCYN_11980 or MetaCyc_GI71_1165_MONOMER
   KEGG R00835, R02736

3. glutathione:NADP+ oxidoreductase, EC 1.6.4.2, 1.8.1.7
   H(+) + glutathione disulfide(2-) + NADPH <=> NADP(+) + 2 glutathione  (intracellular)
   Genes: UCYN_03510 or MetaCyc_GI71_335_MONOMER
   KEGG R00115

4. gamma-L-glutamyl-L-cysteine:glycine ligase (ADP-forming), EC 6.3.2.3
   H(+) + glutathione + ADP + phosphate <=> glycine + ATP + L-gamma-glutamyl-L-cysteinate(1-)  (intracellular)
   Genes: UCYN_09640 or MetaCyc_GI71_934_MONOMER
   KEGG R00497

5. L-glutamate:L-cysteine gamma-ligase (ADP-forming), EC 6.3.2.2
   H(+) + L-gamma-glutamyl-L-cysteinate(1-) + ADP + phosphate <=> ATP + L-cysteine zwitterion + L-glutamate  (intracellular)
   Genes: MetaCyc_GI71_1059_MONOMER
   KEGG R00894

6. L-cysteinylglycine dipeptidase, EC 3.4.11.1, 3.4.11.2, 3.4.11.23, 3.4.13.-, 3.4.13.18, 3.4.13.3
   H2O + L-cysteinylglycine <=> glycine + L-cysteine zwitterion  (intracellular)
   Genes: UCYN_10930
   KEGG R00899

7. R04951, EC 3.4.11.1, 3.4.11.2, 3.4.11.23, 3.4.13.-
   H2O + R-S-Cysteinylglycine <=> S-alkyl-L-cysteine + glycine  (intracellular)
   Genes: UCYN_10930
   KEGG R04951

8. S-adenosylmethioninamine:spermidine 3-aminopropyltransferase, EC 2.5.1.16, 2.5.1.22
   H(+) + 5'-S-methyl-5'-thioadenosine + spermine(4+) <=> spermidine(3+) + S-adenosylmethioninaminium  (intracellular)
   Genes: UCYN_05660
   KEGG R02869

9. S-adenosylmethioninamine:putrescine 3-aminopropyltransferase, EC 2.5.1.16
   H(+) + spermidine(3+) + 5'-S-methyl-5'-thioadenosine <=> putrescine + S-adenosylmethioninaminium  (intracellular)
   Genes: UCYN_05660 or MetaCyc_GI71_545_MONOMER
   KEGG R01920

10. S-adenosylmethioninamine:cadaverine 3-aminopropyltransferase, EC 2.5.1.16
   H(+) + 5'-S-methyl-5'-thioadenosine + aminopropylcadaverine <=> S-adenosylmethioninaminium + cadaverine  (intracellular)
   Genes: UCYN_05660
   KEGG R08359

Subsystem: Glutathione metabolism